DNA damage response > nucleotide excision repair (NER) > multi-functional TFIIh complex > core module > subunit XPD
Oryza sativa ssp. japonica, MapMan bin assignment (PLAZA 5.0)

Identifier: 14.6.3.2.1
Parent bin: DNA damage response > nucleotide excision repair (NER) > multi-functional TFIIh complex > core module

Genes assigned to this bin (1):
- LOC4337788 (general transcription and DNA repair factor IIH helicase subunit XPD)
